EMBL GEMs Deinococcus swuensis DY59: Transport, Inner Membrane
Organism: Deinococcus swuensis DY59
80 reactions and 41 genes.
The model file names no subsystems; reactions are grouped by the subsystem or pathway that their identifiers have in BiGG, VMH, KEGG or MetaCyc, so a group may be only a fragment of its pathway.

1. 1,2 diacylglycerol transport via flipping (periplasm to cytoplasm, n-C12:0)
   1,2-Diacyl-sn-glycerol (didodecanoyl, n-C12:0) [periplasm] => 1,2-Diacyl-sn-glycerol (didodecanoyl, n-C12:0) [cytosol]

2. 1,2 diacylglycerol transport via flipping (periplasm to cytoplasm, n-C14:0)
   1,2-Diacyl-sn-glycerol (ditetradecanoyl, n-C14:0) [periplasm] => 1,2-Diacyl-sn-glycerol (ditetradecanoyl, n-C14:0) [cytosol]

3. 1,2 diacylglycerol transport via flipping (periplasm to cytoplasm, n-C14:1)
   1,2-Diacyl-sn-glycerol (ditetradec-7-enoyl, n-C14:1) [periplasm] => 1,2-Diacyl-sn-glycerol (ditetradec-7-enoyl, n-C14:1) [cytosol]

4. 1,2 diacylglycerol transport via flipping (periplasm to cytoplasm, n-C16:0)
   1,2-Diacyl-sn-glycerol (dihexadecanoyl, n-C16:0) [periplasm] => 1,2-Diacyl-sn-glycerol (dihexadecanoyl, n-C16:0) [cytosol]

5. 1,2 diacylglycerol transport via flipping (periplasm to cytoplasm, n-C18:0)
   1,2-Diacyl-sn-glycerol (dioctadecanoyl, n-C18:0) [periplasm] => 1,2-Diacyl-sn-glycerol (dioctadecanoyl, n-C18:0) [cytosol]

6. 1,2 diacylglycerol transport via flipping (periplasm to cytoplasm, n-C18:1)
   1,2-Diacyl-sn-glycerol (dioctadec-11-enoyl, n-C18:1) [periplasm] => 1,2-Diacyl-sn-glycerol (dioctadec-11-enoyl, n-C18:1) [cytosol]

7. 2-Acyl-sn-glycero-3-phosphoethanolamine (n-C12:0) transporter via facilitated diffusion (periplasm)
   2-Acyl-sn-glycero-3-phosphoethanolamine (n-C12:0) [periplasm] => 2-Acyl-sn-glycero-3-phosphoethanolamine (n-C12:0) [cytosol]

8. 2-Acyl-sn-glycero-3-phosphoethanolamine (n-C14:0) transporter via facilitated diffusion (periplasm)
   2-Acyl-sn-glycero-3-phosphoethanolamine (n-C14:0) [periplasm] => 2-Acyl-sn-glycero-3-phosphoethanolamine (n-C14:0) [cytosol]

9. 2-Acyl-sn-glycero-3-phosphoethanolamine (n-C14:1) transporter via facilitated diffusion (periplasm)
   2-Acyl-sn-glycero-3-phosphoethanolamine (n-C14:1) [periplasm] => 2-Acyl-sn-glycero-3-phosphoethanolamine (n-C14:1) [cytosol]

10. 2-Acyl-sn-glycero-3-phosphoethanolamine (n-C16:0) transporter via facilitated diffusion (periplasm)
   2-Acyl-sn-glycero-3-phosphoethanolamine (n-C16:0) [periplasm] => 2-Acyl-sn-glycero-3-phosphoethanolamine (n-C16:0) [cytosol]

11. 2-Acyl-sn-glycero-3-phosphoethanolamine (n-C16:1) transporter via facilitated diffusion (periplasm)
   2-Acyl-sn-glycero-3-phosphoethanolamine (n-C16:1) [periplasm] => 2-Acyl-sn-glycero-3-phosphoethanolamine (n-C16:1) [cytosol]

12. 2-Acyl-sn-glycero-3-phosphoethanolamine (n-C18:0) transporter via facilitated diffusion (periplasm)
   2-Acyl-sn-glycero-3-phosphoethanolamine (n-C18:0) [periplasm] => 2-Acyl-sn-glycero-3-phosphoethanolamine (n-C18:0) [cytosol]

13. 2-Acyl-sn-glycero-3-phosphoethanolamine (n-C18:1) transporter via facilitated diffusion (periplasm)
   2-Acyl-sn-glycero-3-phosphoethanolamine (n-C18:1) [periplasm] => 2-Acyl-sn-glycero-3-phosphoethanolamine (n-C18:1) [cytosol]

14. 2-Acyl-sn-glycero-3-phosphoglycerol (n-C12:0) transporter via facilitated diffusion (periplasm)
   2-Acyl-sn-glycero-3-phosphoglycerol (n-C12:0) [periplasm] => 2-Acyl-sn-glycero-3-phosphoglycerol (n-C12:0) [cytosol]

15. 2-Acyl-sn-glycero-3-phosphoglycerol (n-C14:0) transporter via facilitated diffusion (periplasm)
   2-Acyl-sn-glycero-3-phosphoglycerol (n-C14:0) [periplasm] => 2-Acyl-sn-glycero-3-phosphoglycerol (n-C14:0) [cytosol]

16. 2-Acyl-sn-glycero-3-phosphoglycerol (n-C16:1) transporter via facilitated diffusion (periplasm)
   2-Acyl-sn-glycero-3-phosphoglycerol (n-C16:1) [periplasm] => 2-Acyl-sn-glycero-3-phosphoglycerol (n-C16:1) [cytosol]

17. 4 hydroxyphenylacetate transport in via proton symport periplasm
   H+ [periplasm] + 4-Hydroxyphenylacetate [periplasm] => H+ [cytosol] + 4-Hydroxyphenylacetate [cytosol]
   Genes: WP_039681604.1

18. D-alanyl-D-alanine (DalaDala) transport via ABC system (periplasm)
   ATP [cytosol] + H2O [cytosol] + D-Alanyl-D-alanine [periplasm] => ADP [cytosol] + D-Alanyl-D-alanine [cytosol] + H+ [cytosol] + Phosphate [cytosol]
   Genes: (WP_039683111.1 and WP_039684047.1 and WP_039684049.1 and WP_039686037.1 and WP_039687692.1) or (WP_039683940.1 and WP_039684049.1 and WP_039686037.1 and WP_039686049.1 and WP_039687692.1) or (WP_039684047.1 and WP_039684049.1 and WP_039686037.1 and WP_039686049.1 and WP_039687692.1)

19. Cellobiose transport via PEPPyr PTS
   Phosphoenolpyruvate [cytosol] + Cellobiose [extracellular space] => Pyruvate [cytosol] + 6pgg c [cytosol]

20. L-Cysteinylglycine (Cys-Gly) transport via ABC system (periplasm)
   ATP [cytosol] + H2O [cytosol] + Cys-Gly [periplasm] => ADP [cytosol] + Cys-Gly [cytosol] + H+ [cytosol] + Phosphate [cytosol]
   Genes: (WP_039683111.1 and WP_039684047.1 and WP_039684049.1 and WP_039686037.1 and WP_039687692.1) or (WP_039683940.1 and WP_039684049.1 and WP_039686037.1 and WP_039686049.1 and WP_039687692.1) or (WP_039684047.1 and WP_039684049.1 and WP_039686037.1 and WP_039686049.1 and WP_039687692.1)

21. Choline transport via ABC system (periplasm)
   ATP [cytosol] + H2O [cytosol] + Choline [periplasm] => ADP [cytosol] + Choline [cytosol] + H+ [cytosol] + Phosphate [cytosol]
   Genes: WP_039685770.1 and WP_039685773.1 and WP_052195546.1 and WP_081995229.1

22. Deoxyadenosine transport in via proton symport (periplasm)
   Deoxyadenosine [periplasm] + H+ [periplasm] => Deoxyadenosine [cytosol] + H+ [cytosol]

23. D-arabinose transport via proton antiport (periplasm)
   H+ [periplasm] + D Arabinose [cytosol] => H+ [cytosol] + D Arabinose [periplasm]
   Genes: WP_039683658.1

24. Iron (II) transport via ABC system (GTP) (periplasm)
   GTP [cytosol] + H2O [cytosol] + Fe2+ [periplasm] => Fe2+ [cytosol] + GDP [cytosol] + H+ [cytosol] + Phosphate [cytosol]
   Genes: WP_039687030.1

25. Iron (III) transport via ABC system (GTP) (periplasm)
   GTP [cytosol] + H2O [cytosol] + Fe3+ [periplasm] => Fe3+ [cytosol] + GDP [cytosol] + H+ [cytosol] + Phosphate [cytosol]
   Genes: WP_039687030.1

26. Sn-glycerol-3-phosphocholine transport via ABC system (periplasm)
   ATP [cytosol] + H2O [cytosol] + Sn-Glycero-3-phosphocholine [periplasm] => ADP [cytosol] + Sn-Glycero-3-phosphocholine [cytosol] + H+ [cytosol] + Phosphate [cytosol]
   Genes: WP_039685525.1 and WP_081995200.1 and WP_081995307.1 and WP_081995308.1

27. Sn-glycerol-3-phosphoethanolamine transport via ABC system (periplasm)
   ATP [cytosol] + H2O [cytosol] + Sn-Glycero-3-phosphoethanolamine [periplasm] => ADP [cytosol] + Sn-Glycero-3-phosphoethanolamine [cytosol] + H+ [cytosol] + Phosphate [cytosol]
   Genes: WP_039685525.1 and WP_081995200.1 and WP_081995307.1 and WP_081995308.1

28. Sn-glycerol-3-phosphoglycerol transport via ABC system (periplasm)
   ATP [cytosol] + H2O [cytosol] + Glycerophosphoglycerol [periplasm] => ADP [cytosol] + Glycerophosphoglycerol [cytosol] + H+ [cytosol] + Phosphate [cytosol]
   Genes: WP_039685525.1 and WP_081995200.1 and WP_081995307.1 and WP_081995308.1

29. D-gluconate transport via proton symport, reversible (periplasm)
   D-Gluconate [periplasm] + H+ [periplasm] <=> D-Gluconate [cytosol] + H+ [cytosol]

30. Sn-Glycerol 3-phosphate transport via ABC system (periplasm), EC 3.6.3.20
   ATP [cytosol] + H2O [cytosol] + Glycerol 3-phosphate [periplasm] => ADP [cytosol] + Glycerol 3-phosphate [cytosol] + H+ [cytosol] + Phosphate [cytosol]
   Genes: WP_039685525.1 and WP_081995200.1 and WP_081995307.1 and WP_081995308.1

31. Glycerol transport via channel (periplasm)
   Glycerol [cytosol] <=> Glycerol [periplasm]
   Genes: none (spontaneous)

32. H2O transport via diffusion (periplasm)
   H2O [periplasm] <=> H2O [cytosol]
   Genes: none (spontaneous)

33. Hexanoate transport via proton symport, reversible (periplasm)
   H+ [periplasm] + Hexanoate (n-C6:0) [periplasm] <=> H+ [cytosol] + Hexanoate (n-C6:0) [cytosol]

34. L-isoleucine transport via ABC system (periplasm)
   ATP [cytosol] + H2O [cytosol] + L-Isoleucine [periplasm] => ADP [cytosol] + H+ [cytosol] + L-Isoleucine [cytosol] + Phosphate [cytosol]
   Genes: (WP_039682155.1 and WP_039682595.1 and WP_039682597.1 and WP_039683461.1 and WP_052195248.1) or (WP_039682595.1 and WP_039682597.1 and WP_039683461.1 and WP_039684690.1 and WP_052195248.1)

35. L-isoleucine reversible transport via proton symport (periplasm)
   H+ [periplasm] + L-Isoleucine [periplasm] <=> H+ [cytosol] + L-Isoleucine [cytosol]

36. Lactose transport via proton symport (periplasm)
   H+ [periplasm] + Lactose [periplasm] <=> H+ [cytosol] + Lactose [cytosol]

37. L-leucine transport via ABC system (periplasm)
   ATP [cytosol] + H2O [cytosol] + L-Leucine [periplasm] => ADP [cytosol] + H+ [cytosol] + L-Leucine [cytosol] + Phosphate [cytosol]
   Genes: (WP_039682595.1 and WP_039682597.1 and WP_039683461.1 and WP_052195248.1) or (WP_039682155.1 and WP_039682595.1 and WP_039682597.1 and WP_039683461.1 and WP_052195248.1) or (WP_039682595.1 and WP_039682597.1 and WP_039683461.1 and WP_039684379.1 and WP_052195248.1) or (WP_039682595.1 and WP_039682597.1 and WP_039683461.1 and WP_039684690.1 and WP_052195248.1)

38. L-leucine reversible transport via proton symport (periplasm)
   H+ [periplasm] + L-Leucine [periplasm] <=> H+ [cytosol] + L-Leucine [cytosol]

39. Manganese (Mn+2) transport in via proton symport (periplasm)
   H+ [periplasm] + Mn2+ [periplasm] => H+ [cytosol] + Mn2+ [cytosol]
   Genes: WP_039682318.1 and WP_081994858.1 and WP_081995331.1

40. Phosphatidate transport via ABC system (n-C12:0, periplasm)
   ATP [cytosol] + H2O [cytosol] + 1,2-didodecanoyl-sn-glycerol 3-phosphate [cytosol] => ADP [cytosol] + H+ [cytosol] + Phosphate [cytosol] + 1,2-didodecanoyl-sn-glycerol 3-phosphate [periplasm]
   Genes: WP_039684792.1 or WP_052195145.1

41. Phosphatidate transport via ABC system (n-C14:0, periplasm)
   ATP [cytosol] + H2O [cytosol] + 1,2-ditetradecanoyl-sn-glycerol 3-phosphate [cytosol] => ADP [cytosol] + H+ [cytosol] + Phosphate [cytosol] + 1,2-ditetradecanoyl-sn-glycerol 3-phosphate [periplasm]
   Genes: WP_039684792.1 or WP_052195145.1

42. Phosphatidate transport via ABC system (n-C14:1, periplasm)
   ATP [cytosol] + H2O [cytosol] + 1,2-ditetradec-7-enoyl-sn-glycerol 3-phosphate [cytosol] => ADP [cytosol] + H+ [cytosol] + Phosphate [cytosol] + 1,2-ditetradec-7-enoyl-sn-glycerol 3-phosphate [periplasm]
   Genes: WP_039684792.1 or WP_052195145.1

43. Phosphatidate transport via ABC system (n-C16:0, periplasm)
   ATP [cytosol] + H2O [cytosol] + 1,2-dihexadecanoyl-sn-glycerol 3-phosphate [cytosol] => ADP [cytosol] + H+ [cytosol] + Phosphate [cytosol] + 1,2-dihexadecanoyl-sn-glycerol 3-phosphate [periplasm]
   Genes: WP_039684792.1 or WP_052195145.1

44. Phosphatidate transport via ABC system (n-C16:1, periplasm)
   ATP [cytosol] + H2O [cytosol] + 1,2-dihexadec-9-enoyl-sn-glycerol 3-phosphate [cytosol] => ADP [cytosol] + H+ [cytosol] + Phosphate [cytosol] + 1,2-dihexadec-9-enoyl-sn-glycerol 3-phosphate [periplasm]
   Genes: WP_039684792.1 or WP_052195145.1

45. Phosphatidate transport via ABC system (n-C18:1, periplasm)
   ATP [cytosol] + H2O [cytosol] + 1,2-dioctadec-11-enoyl-sn-glycerol 3-phosphate [cytosol] => ADP [cytosol] + H+ [cytosol] + Phosphate [cytosol] + 1,2-dioctadec-11-enoyl-sn-glycerol 3-phosphate [periplasm]
   Genes: WP_039684792.1 or WP_052195145.1

46. Phenylacetic acid transport via sodium symport MSF
   Sodium [periplasm] + Phenylacetic acid [periplasm] <=> Sodium [cytosol] + Phenylacetic acid [cytosol]

47. Phosphatidylethanolamine transport via ABC system (n-C12:0, periplasm)
   ATP [cytosol] + H2O [cytosol] + Phosphatidylethanolamine (didodecanoyl, n-C12:0) [cytosol] => ADP [cytosol] + H+ [cytosol] + Phosphate [cytosol] + Phosphatidylethanolamine (didodecanoyl, n-C12:0) [periplasm]
   Genes: WP_039684792.1 or WP_052195145.1 or WP_052195315.1

48. Phosphatidylethanolamine transport via ABC system (n-C14:0, periplasm)
   ATP [cytosol] + H2O [cytosol] + Phosphatidylethanolamine (ditetradecanoyl, n-C14:0) [cytosol] => ADP [cytosol] + H+ [cytosol] + Phosphate [cytosol] + Phosphatidylethanolamine (ditetradecanoyl, n-C14:0) [periplasm]
   Genes: WP_039684792.1 or WP_052195145.1

49. Phosphatidylethanolamine transport via ABC system (n-C14:1, periplasm)
   ATP [cytosol] + H2O [cytosol] + Phosphatidylethanolamine (ditetradec-7-enoyl, n-C14:1) [cytosol] => ADP [cytosol] + H+ [cytosol] + Phosphate [cytosol] + Phosphatidylethanolamine (ditetradec-7-enoyl, n-C14:1) [periplasm]
   Genes: WP_039684792.1 or WP_052195145.1

50. Phosphatidylethanolamine transport via ABC system (n-C16:0, periplasm)
   ATP [cytosol] + H2O [cytosol] + Phosphatidylethanolamine (dihexadecanoyl, n-C16:0) [cytosol] => ADP [cytosol] + H+ [cytosol] + Phosphate [cytosol] + Phosphatidylethanolamine (dihexadecanoyl, n-C16:0) [periplasm]
   Genes: WP_039684792.1 or WP_052195145.1 or WP_052195315.1

51. Phosphatidylethanolamine transport via ABC system (n-C16:1, periplasm)
   ATP [cytosol] + H2O [cytosol] + Phosphatidylethanolamine (dihexadec-9enoyl, n-C16:1) [cytosol] => ADP [cytosol] + H+ [cytosol] + Phosphate [cytosol] + Phosphatidylethanolamine (dihexadec-9enoyl, n-C16:1) [periplasm]
   Genes: WP_039684792.1 or WP_052195145.1 or WP_052195315.1

52. Phosphatidylethanolamine transport via ABC system (n-C18:0, periplasm)
   ATP [cytosol] + H2O [cytosol] + Phosphatidylethanolamine (dioctadecanoyl, n-C18:0) [cytosol] => ADP [cytosol] + H+ [cytosol] + Phosphate [cytosol] + Phosphatidylethanolamine (dioctadecanoyl, n-C18:0) [periplasm]
   Genes: WP_039684792.1 or WP_052195145.1 or WP_052195315.1

53. Phosphatidylethanolamine transport via ABC system (n-C18:1, periplasm)
   ATP [cytosol] + H2O [cytosol] + Phosphatidylethanolamine (dioctadec-11-enoyl, n-C18:1) [cytosol] => ADP [cytosol] + H+ [cytosol] + Phosphate [cytosol] + Phosphatidylethanolamine (dioctadec-11-enoyl, n-C18:1) [periplasm]
   Genes: WP_039684792.1 or WP_052195145.1 or WP_052195315.1

54. Phosphatidylglycerol transport via ABC system (n-C12:0, periplasm)
   ATP [cytosol] + H2O [cytosol] + Phosphatidylglycerol (didodecanoyl, n-C12:0) [cytosol] => ADP [cytosol] + H+ [cytosol] + Phosphate [cytosol] + Phosphatidylglycerol (didodecanoyl, n-C12:0) [periplasm]
   Genes: WP_039684792.1 or WP_052195145.1

55. Phosphatidylglycerol transport via ABC system (n-C14:0, periplasm)
   ATP [cytosol] + H2O [cytosol] + Phosphatidylglycerol (ditetradecanoyl, n-C14:0) [cytosol] => ADP [cytosol] + H+ [cytosol] + Phosphate [cytosol] + Phosphatidylglycerol (ditetradecanoyl, n-C14:0) [periplasm]
   Genes: WP_039684792.1 or WP_052195145.1

56. Phosphatidylglycerol transport via ABC system (n-C14:1, periplasm)
   ATP [cytosol] + H2O [cytosol] + Phosphatidylglycerol (ditetradec-7-enoyl, n-C14:1) [cytosol] => ADP [cytosol] + H+ [cytosol] + Phosphate [cytosol] + Phosphatidylglycerol (ditetradec-7-enoyl, n-C14:1) [periplasm]
   Genes: WP_039684792.1 or WP_052195145.1

57. Phosphatidylglycerol transport via ABC system (n-C16:0, periplasm)
   ATP [cytosol] + H2O [cytosol] + Phosphatidylglycerol (dihexadecanoyl, n-C16:0) [cytosol] => ADP [cytosol] + H+ [cytosol] + Phosphate [cytosol] + Phosphatidylglycerol (dihexadecanoyl, n-C16:0) [periplasm]
   Genes: WP_039684792.1 or WP_052195145.1

58. Phosphatidylglycerol transport via ABC system (n-C16:1, periplasm)
   ATP [cytosol] + H2O [cytosol] + Phosphatidylglycerol (dihexadec-9-enoyl, n-C16:1) [cytosol] => ADP [cytosol] + H+ [cytosol] + Phosphate [cytosol] + Phosphatidylglycerol (dihexadec-9-enoyl, n-C16:1) [periplasm]
   Genes: WP_039684792.1 or WP_052195145.1

59. Phosphatidylglycerol transport via ABC system (n-C18:0, periplasm)
   ATP [cytosol] + H2O [cytosol] + Phosphatidylglycerol (dioctadecanoyl, n-C18:0) [cytosol] => ADP [cytosol] + H+ [cytosol] + Phosphate [cytosol] + Phosphatidylglycerol (dioctadecanoyl, n-C18:0) [periplasm]
   Genes: WP_039684792.1 or WP_052195145.1

60. Phosphatidylglycerol transport via ABC system (n-C18:1, periplasm)
   ATP [cytosol] + H2O [cytosol] + Phosphatidylglycerol (dioctadec-11-enoyl, n-C18:1) [cytosol] => ADP [cytosol] + H+ [cytosol] + Phosphate [cytosol] + Phosphatidylglycerol (dioctadec-11-enoyl, n-C18:1) [periplasm]
   Genes: WP_039684792.1 or WP_052195145.1

61. Phosphatidylglycerophosphate transport via ABC system (n-C12:0, periplasm)
   ATP [cytosol] + H2O [cytosol] + Phosphatidylglycerophosphate (didodecanoyl, n-C12:0) [cytosol] => ADP [cytosol] + H+ [cytosol] + Phosphate [cytosol] + Phosphatidylglycerophosphate (didodecanoyl, n-C12:0) [periplasm]
   Genes: WP_039684792.1 or WP_052195145.1 or WP_052195315.1

62. Phosphatidylglycerophosphate transport via ABC system (n-C14:0, periplasm)
   ATP [cytosol] + H2O [cytosol] + Phosphatidylglycerophosphate (ditetradecanoyl, n-C14:0) [cytosol] => ADP [cytosol] + H+ [cytosol] + Phosphate [cytosol] + Phosphatidylglycerophosphate (ditetradecanoyl, n-C14:0) [periplasm]
   Genes: WP_039684792.1 or WP_052195145.1

63. Phosphatidylglycerophosphate transport via ABC system (n-C14:1, periplasm)
   ATP [cytosol] + H2O [cytosol] + Phosphatidylglycerophosphate (ditetradec-7-enoyl, n-C14:1) [cytosol] => ADP [cytosol] + H+ [cytosol] + Phosphate [cytosol] + Phosphatidylglycerophosphate (ditetradec-7-enoyl, n-C14:1) [periplasm]
   Genes: WP_039684792.1 or WP_052195145.1

64. Phosphatidylglycerophosphate transport via ABC system (n-C16:1, periplasm)
   ATP [cytosol] + H2O [cytosol] + Phosphatidylglycerophosphate (dihexadec-9-enoyl, n-C16:1) [cytosol] => ADP [cytosol] + H+ [cytosol] + Phosphate [cytosol] + Phosphatidylglycerophosphate (dihexadec-9-enoyl, n-C16:1) [periplasm]
   Genes: WP_039684792.1 or WP_052195145.1 or WP_052195315.1

65. Phosphatidylglycerophosphate transport via ABC system (n-C18:1, periplasm)
   ATP [cytosol] + H2O [cytosol] + Phosphatidylglycerophosphate (dioctadec-11-enoyl, n-C18:1) [cytosol] => ADP [cytosol] + H+ [cytosol] + Phosphate [cytosol] + Phosphatidylglycerophosphate (dioctadec-11-enoyl, n-C18:1) [periplasm]
   Genes: WP_039684792.1 or WP_052195145.1 or WP_052195315.1

66. L-Prolinylglycine (Pro-Gly) transport via ABC system (periplasm)
   ATP [cytosol] + H2O [cytosol] + L-Prolinylglycine [periplasm] => ADP [cytosol] + H+ [cytosol] + Phosphate [cytosol] + L-Prolinylglycine [cytosol]
   Genes: (WP_039683111.1 and WP_039684047.1 and WP_039684049.1 and WP_039686037.1 and WP_039687692.1) or (WP_039683940.1 and WP_039684049.1 and WP_039686037.1 and WP_039686049.1 and WP_039687692.1) or (WP_039684047.1 and WP_039684049.1 and WP_039686037.1 and WP_039686049.1 and WP_039687692.1)

67. Salmochelin S4 transport via ABC system periplasm
   ATP [cytosol] + H2O [cytosol] + Salmochelin-S4 [cytosol] => ADP [cytosol] + H+ [cytosol] + Phosphate [cytosol] + Salmochelin-S4 [periplasm]
   Genes: WP_052195315.1

68. Salicin transport via PEPPyr  periplasm
   Phosphoenolpyruvate [cytosol] + Salicin [periplasm] => Pyruvate [cytosol] + Salicin 6-phosphate [cytosol]

69. L-valine transport via ABC system (periplasm)
   ATP [cytosol] + H2O [cytosol] + L-Valine [periplasm] => ADP [cytosol] + H+ [cytosol] + Phosphate [cytosol] + L-Valine [cytosol]
   Genes: (WP_039682155.1 and WP_039682595.1 and WP_039682597.1 and WP_039683461.1 and WP_052195248.1) or (WP_039682595.1 and WP_039682597.1 and WP_039683461.1 and WP_039684690.1 and WP_052195248.1)

70. L-valine reversible transport via proton symport (periplasm)
   H+ [periplasm] + L-Valine [periplasm] <=> H+ [cytosol] + L-Valine [cytosol]

71. Arsenate reversible transport via symport (periplasm)
   H+ [periplasm] + Arsenate [periplasm] <=> Arsenate [cytosol] + H+ [cytosol]
   Genes: WP_039685178.1

72. Arsenate transporter via sodium antiport (periplasm)
   Arsenate [cytosol] + Sodium [periplasm] => Sodium [cytosol] + Arsenate [periplasm]

73. L-cysteine uptake via ABC system (periplasm), EC 3.6.3.21
   ATP [cytosol] + H2O [cytosol] + L-Cysteine [periplasm] => ADP [cytosol] + L-Cysteine [cytosol] + H+ [cytosol] + Phosphate [cytosol]
   Genes: WP_039682151.1 and WP_039683153.1 and WP_052195203.1

74. L-cysteine export via facilitated transport
   L-Cysteine [cytosol] => L-Cysteine [periplasm]
   Genes: WP_081995319.1

75. Glutathione export via ABC system (cytoplasm to periplasm)
   ATP [cytosol] + Reduced glutathione [cytosol] + H2O [cytosol] => ADP [cytosol] + H+ [cytosol] + Phosphate [cytosol] + Reduced glutathione [periplasm]
   Genes: WP_052195315.1

76. Reduced glutathione via ABC system (periplasm)
   ATP [cytosol] + H2O [cytosol] + Reduced glutathione [periplasm] => ADP [cytosol] + Reduced glutathione [cytosol] + H+ [cytosol] + Phosphate [cytosol]
   Genes: WP_039683955.1 and WP_039686037.1 and WP_039686039.1 and WP_081995285.1

77. H+/K+ gastric/non-gastric P-ATPase and ABC ATPase (periplasm), EC 3.6.3.12
   ATP [cytosol] + H2O [cytosol] + Potassium [periplasm] => ADP [cytosol] + Potassium [cytosol] + Phosphate [cytosol] + H+ [periplasm]

78. Ammonium transport out via K+ antiport (periplasm)
   Potassium [cytosol] + Ammonium [periplasm] => Ammonium [cytosol] + Potassium [periplasm]
   Genes: WP_039681599.1

79. L-threonine transport via ABC system (periplasm)
   ATP [cytosol] + H2O [cytosol] + L-Threonine [periplasm] => ADP [cytosol] + H+ [cytosol] + Phosphate [cytosol] + L-Threonine [cytosol]
   Genes: (WP_039682155.1 and WP_039682595.1 and WP_039682597.1 and WP_039683461.1 and WP_052195248.1) or (WP_039682595.1 and WP_039682597.1 and WP_039683461.1 and WP_039684690.1 and WP_052195248.1)

80. L-threonine efflux transport via proton antiport (periplasm)
   L-Threonine [cytosol] + H+ [periplasm] => H+ [cytosol] + L-Threonine [periplasm]
   Genes: WP_081995371.1